IMP biosynthesis via salvage pathway in Mycobacterium timonense

Class: Purine metabolism. Proteins placed by automatic annotation (unreviewed entries).

Sub-pathway: IMP from hypoxanthine
Step 1 of 1: hypoxanthine phosphoribosyltransferase (EC 2.4.2.8). Genes: hpt (MTIM_51640, A0A7I9ZEJ3)
  IMP + diphosphate = hypoxanthine + 5-phospho-alpha-D-ribose 1-diphosphate [RHEA:17973]
  GMP + diphosphate = guanine + 5-phospho-alpha-D-ribose 1-diphosphate [RHEA:25424]
